L-serine biosynthesis in Flavobacterium segetis

Class: Amino-acid biosynthesis. Proteins placed by automatic annotation (unreviewed entries).

Sub-pathway: L-serine from 3-phospho-D-glycerate
Step 2 of 3: phosphoserine transaminase (EC 2.6.1.52). Genes: serC (SAMN05444396_105147, A0A1M5HJX5)
  O-phospho-L-serine + 2-oxoglutarate = 3-phosphooxypyruvate + L-glutamate [RHEA:14329]
  4-(phosphooxy)-L-threonine + 2-oxoglutarate = (R)-3-hydroxy-2-oxo-4-phosphooxybutanoate + L-glutamate [RHEA:16573]
Step 3 of 3: phosphoserine phosphatase (EC 3.1.3.3). Genes: SAMN05444396_104348 (A0A1M5H3T9)
  O-phospho-L-serine + H2O = L-serine + phosphate [RHEA:21208]
  O-phospho-D-serine + H2O = D-serine + phosphate [RHEA:24873]
